Peptidyl-diphthamide biosynthesis in Nycticryphes semicollaris

Class: Protein modification. Proteins placed by automatic annotation (unreviewed entries).

Member: diphthine--ammonia ligase (EC 6.3.1.14). Genes: Dph6 (NYCSEM_R14806, A0A7L1HR64)
  diphthine-[translation elongation factor 2] + NH4(+) + ATP = diphthamide-[translation elongation factor 2] + AMP + diphosphate + H(+) [RHEA:19753]
Member: 2-(3-amino-3-carboxypropyl)histidine synthase (EC 2.5.1.108). Genes: Dph1 (NYCSEM_R13641, A0A7L1HPJ5)
  L-histidyl-[translation elongation factor 2] + S-adenosyl-L-methionine = 2-[(3S)-amino-3-carboxypropyl]-L-histidyl-[translation elongation factor 2] + S-methyl-5'-thioadenosine + H(+) [RHEA:36783]
Member: diphthine methyl ester synthase (EC 2.1.1.314). Genes: Dph5 (NYCSEM_R02277, A0A7L1H880)
  2-[(3S)-amino-3-carboxypropyl]-L-histidyl-[translation elongation factor 2] + 4 S-adenosyl-L-methionine = diphthine methyl ester-[translation elongation factor 2] + 4 S-adenosyl-L-homocysteine + 3 H(+) [RHEA:42652]
Other members. Genes: Dph2 (NYCSEM_R06937, A0A7L1HGZ4)
